Fatty acid activation in Agrococcus carbonis DSM 22965
Subsystem of EMBL GEMs Agrococcus carbonis DSM 22965, a genome-scale metabolic model of Agrococcus carbonis DSM 22965. It holds 3 reactions and 2 genes.
The model file names no subsystems; reactions are grouped by the subsystem or pathway that their identifiers have in BiGG, VMH, KEGG or MetaCyc, so a group may be only a fragment of its pathway.

- ATP + CoA + Hexadecanoate (n-C16:0) → AMP + Palmitoyl-CoA (n-C16:0CoA) + Diphosphate in the cytosol. Fatty acid  CoA ligase  hexadecanoate (EC 6.2.1.3), encoded by WP_092667304.1 or WP_092667639.1.
- ATP + CoA + Hexadecenoate (n-C16:1) → AMP + Hexadecenoyl-CoA (n-C16:1CoA) + Diphosphate in the cytosol. Fatty acid  CoA ligase  hexadecenoate, encoded by WP_092667639.1.
- ATP + CoA + Octadecenoate (n-C18:1) → AMP + Octadecenoyl-CoA (n-C18:1CoA) + Diphosphate in the cytosol. Fatty acid  CoA ligase  octadecenoate, encoded by WP_092667639.1.

Genes: WP_092667304.1, WP_092667639.1